A KEGG organism pathway
Organism: Halanaerobium hydrogeniformans (Prokaryotes > Bacteria > Clostridia > Halanaerobium)
Derived from the reference map by orthology, which does not show that the pathway is active here.

[Interactions and regulation (reference wiring, genes placed by orthology)]
  D-Ribose activates Halsa_0162 [rbsB]/Halsa_0169 [rbsB]/Halsa_0660 [rbsB].

[Genes]
  Halsa_0099: methyl-accepting chemotaxis sensory transducer [K03406]
  Halsa_0162: periplasmic binding protein/LacI transcriptional regulator [K10439]
  Halsa_0169: bifunctional carbohydrate binding and transport protein [K10439]
  Halsa_0193: methyl-accepting chemotaxis sensory transducer [K03406]
  Halsa_0660: periplasmic binding protein/LacI transcriptional regulator [K10439]

The pathway described above: Bacterial chemotaxis - Halanaerobium hydrogeniformans
KEGG pathway has02030
Class: Cellular Processes > Cell motility
